Glycolysis in Sedimentibacter saalensis

Class: Carbohydrate degradation. Proteins placed by automatic annotation (unreviewed entries).

Sub-pathway: D-glyceraldehyde 3-phosphate and glycerone phosphate from D-glucose
Step 2 of 4: glucose-6-phosphate isomerase (EC 5.3.1.9). Genes: pgi (LY60_02562, A0A562J7W2)
  alpha-D-glucose 6-phosphate = beta-D-fructose 6-phosphate [RHEA:11816]
Step 3 of 4: 6-phosphofructokinase (EC 2.7.1.11). Genes: pfkA (LY60_02291, A0A562J8V6)
  beta-D-fructose 6-phosphate + ATP = beta-D-fructose 1,6-bisphosphate + ADP + H(+) [RHEA:16109]

Sub-pathway: D-glyceraldehyde 3-phosphate from glycerone phosphate
Step 1 of 1: triose-phosphate isomerase (EC 5.3.1.1). Genes: tpiA (LY60_00917, A0A562JI80)
  D-glyceraldehyde 3-phosphate = dihydroxyacetone phosphate [RHEA:18585]

Sub-pathway: pyruvate from D-glyceraldehyde 3-phosphate
Step 2 of 5: phosphoglycerate kinase (EC 2.7.2.3). Genes: pgk (LY60_00918, A0A562JH84)
  (2R)-3-phosphoglycerate + ATP = (2R)-3-phospho-glyceroyl phosphate + ADP [RHEA:14801]
Step 3 of 5: phosphoglycerate mutase (2,3-diphosphoglycerate-dependent) (EC 5.4.2.11); phosphoglycerate mutase (2,3-diphosphoglycerate-independent) (EC 5.4.2.12). Genes: gpmI (LY60_00916, A0A562JID1)
  (2R)-2-phosphoglycerate = (2R)-3-phosphoglycerate [RHEA:15901]
Step 4 of 5: phosphopyruvate hydratase (EC 4.2.1.11). Genes: eno (LY60_00915, A0A562JHX6)
  (2R)-2-phosphoglycerate = phosphoenolpyruvate + H2O [RHEA:10164]
Step 5 of 5: pyruvate kinase (EC 2.7.1.40). Genes: LY60_02292 (A0A562J828)
  pyruvate + ATP = phosphoenolpyruvate + ADP + H(+) [RHEA:18157]
